Organism: Sequoiadendron giganteum
Source: MapMan bin assignment (PLAZA 5.0)

Genes assigned to this bin (2):
- SEGI_20352
- SEGI_38803

MapMan bin: Lipid metabolism > phytosterol biosynthesis > plant sterol pathway > sterol delta24 reductase
Identifier: 5.5.1.7
Parent bin: Lipid metabolism > phytosterol biosynthesis > plant sterol pathway
